A KEGG organism pathway
Organism: Buttiauxella ferragutiae (Prokaryotes > Bacteria > Enterobacteria > Buttiauxella)
Derived from the reference map by orthology, which does not show that the pathway is active here.

[Reactions]
- Urea => Urea-1-carboxylate. ATP + Urea + HCO3- <=> ADP + Orthophosphate + Urea-1-carboxylate (R00774, EC 6.3.4.6). Catalysed by urea/guanidine carboxylase: uca (MNO13_12900).
- Urea-1-carboxylate => CO2. Urea-1-carboxylate + H2O <=> 2 CO2 + 2 Ammonia (R00005, EC 3.5.1.54). Catalysed by allophanate hydrolase: atzF (MNO13_12905).
- ATP + Guanidine + HCO3- <=> ADP + Orthophosphate + Carboxyguanidine (R13626, EC 6.3.4.26). Catalysed by urea/guanidine carboxylase: uca.

Name of this pathway: Atrazine degradation - Buttiauxella ferragutiae
KEGG pathway bft00791
Class: Metabolism > Xenobiotics biodegradation and metabolism
